# Mycolic acid biosynthesis - Microbacterium lushaniae
KEGG pathway mlz00074
Organism: Microbacterium lushaniae (Prokaryotes > Bacteria > Actinomycetota > Microbacterium)
Projected from a reference pathway through KEGG orthologs, so not all of it need apply to this organism.
Class: Metabolism > Lipid metabolism

Mycolic acids are alpha-alkyl, beta-hydroxy long-chain fatty acids, which are essential components of the cell walls of mycobacteria and related bacteria such as Nocardia and Rhodococcus. The structures of mycolic acids are composed of a meromycolic chain and an alpha-branch. Functional groups and carbon chain lengths vary depending on the genus, species and strain levels of bacteria. Corynebacteria also synthesize mycolic acids, called corynomycolic acids, which are shorter and less modified than mycobacterial mycolic acids. In mycobacteria, the biosynthetic pathway starts with de novo synthesis and elongation of fatty acids by FAS I and FAS II, respectively. FAS II products undergo further elongation, desaturation and modification to produce meromycolic acids, while carboxylation of very-long-chain acyl-CoA further elongated by FAS I yields carboxyacyl-CoA (alpha-branch). Mycolic beta-ketoester formed by condensation of the activated meromycolic chain and the carboxylated acyl chain, upon reduction, leads to the mature mycolate, TMM (trehalose monomycolate). Mycolyltransferase (Ag85) then catalyzes the transfer of a mycolate from TMM to the cell wall arabinogalactan and to other TMMs to form mAGP and TDM (trehalose dimycolate), respectively.

Reactions
Acetyl-CoA => Malonyl-CoA. ATP + Acetyl-CoA + HCO3- <=> ADP + Orthophosphate + Malonyl-CoA (R00742, EC 6.4.1.2). Catalysed by acetyl-CoA/propionyl-CoA/long-chain acyl-CoA carboxylase, biotin carboxylase, biotin carboxyl carrier protein: F6J85_04515.
Malonyl-CoA + Acyl-carrier protein => Malonyl-[acyl-carrier protein]. Malonyl-CoA + Acyl-carrier protein <=> CoA + Malonyl-[acyl-carrier protein] (R01626, EC 2.3.1.39). Catalysed by [acyl-carrier-protein] S-malonyltransferase: F6J85_09020.
Very-long-chain acyl-CoA => Very-long-chain alpha-carboxyacyl-CoA. ATP + Very-long-chain acyl-CoA + HCO3- <=> ADP + Orthophosphate + Very-long-chain alpha-carboxyacyl-CoA (R13256, EC 6.4.1.-). Catalysed by acetyl-CoA/propionyl-CoA/long-chain acyl-CoA carboxylase, biotin carboxylase, biotin carboxyl carrier protein: F6J85_04515; propionyl-CoA/long-chain acyl-CoA carboxylase carboxyl transferase subunit: F6J85_04550.
Apo-[acyl-carrier protein] => Acyl-carrier protein. CoA + Apo-[acyl-carrier protein] <=> Adenosine 3',5'-bisphosphate + Acyl-carrier protein (R01625, EC 2.7.8.7). Catalysed by holo-[acyl-carrier protein] synthase: F6J85_03255.

Other genes on the map
F6J85_09030: acyl carrier protein [K02078]
